Pathway: Propanoate metabolism - Rubrobacter radiotolerans
KEGG pathway rrd00640
Organism: Rubrobacter radiotolerans (Prokaryotes > Bacteria > Actinomycetota > Rubrobacter)
The steps and any description are KEGG's general ones. This genome's genes are matched to them by orthology.
Class: Metabolism > Carbohydrate metabolism

[Propanoyl-CoA metabolism, propanoyl-CoA => succinyl-CoA (module M00741, partly present)]
(1) Propanoyl-CoA => (S)-Methylmalonyl-CoA. ATP + Propanoyl-CoA + HCO3- <=> ADP + Orthophosphate + (S)-Methylmalonyl-CoA (R01859, EC 6.4.1.3). Catalysed by propionyl-CoA carboxylase beta subunit: RradSPS_0448; acetyl-CoA/propionyl-CoA/long-chain acyl-CoA carboxylase, biotin carboxylase, biotin carboxyl carrier protein: RradSPS_0454.
(2) (S)-Methylmalonyl-CoA <=> (R)-Methylmalonyl-CoA. (R)-Methylmalonyl-CoA <=> (S)-Methylmalonyl-CoA (R02765, EC 5.1.99.1). Catalysed by methylmalonyl-CoA/ethylmalonyl-CoA epimerase: RradSPS_1257.
(3) (R)-Methylmalonyl-CoA <=> Succinyl-CoA (R00833, EC 5.4.99.2). Catalysed by methylmalonyl-CoA mutase, N-terminal domain: RradSPS_0427, RradSPS_1258; methylmalonyl-CoA mutase, C-terminal domain: RradSPS_2060.

[Further reactions]
- Propenoyl-CoA <=> 3-Hydroxypropionyl-CoA. 3-Hydroxypropionyl-CoA <=> Propenoyl-CoA + H2O (R03045, EC 4.2.1.17). Catalysed by enoyl-CoA hydratase: RradSPS_2106.
- 3-Oxopropanoate => Acetyl-CoA. 3-Oxopropanoate + CoA + NAD+ <=> Acetyl-CoA + CO2 + NADH + H+ (R00705, EC 1.2.1.18, 1.2.1.27). Catalysed by malonate-semialdehyde dehydrogenase (acetylating) / methylmalonate-semialdehyde dehydrogenase: RradSPS_2819, RradSPS_3043.
- 3-Oxopropanoate => Acetyl-CoA. 3-Oxopropanoate + CoA + NADP+ <=> Acetyl-CoA + CO2 + NADPH + H+ (R00706, EC 1.2.1.18). Catalysed by malonate-semialdehyde dehydrogenase (acetylating) / methylmalonate-semialdehyde dehydrogenase: RradSPS_2819, RradSPS_3043.
- (Z)-But-2-ene-1,2,3-tricarboxylate <=> (2S,3R)-3-Hydroxybutane-1,2,3-tricarboxylate. (2S,3R)-3-Hydroxybutane-1,2,3-tricarboxylate <=> (Z)-But-2-ene-1,2,3-tricarboxylate + H2O (R04425, EC 4.2.1.99). Catalysed by aconitate hydratase A / 2-methylisocitrate dehydratase: RradSPS_2228.
- (2S,3R)-3-Hydroxybutane-1,2,3-tricarboxylate <=> Succinate. (2S,3R)-3-Hydroxybutane-1,2,3-tricarboxylate <=> Pyruvate + Succinate (R00409, EC 4.1.3.30). Catalysed by isocitrate/methylisocitrate lyase: RradSPS_1854.
- Propanoyl-CoA <=> Propionyladenylate. Propionyladenylate + CoA <=> AMP + Propanoyl-CoA (R00926, EC 6.2.1.1, 6.2.1.17). Catalysed by acetyl-CoA synthetase: RradSPS_0746; propionyl-CoA synthetase: RradSPS_1624.
- Propionyladenylate <=> Propanoate. ATP + Propanoate <=> Diphosphate + Propionyladenylate (R01354, EC 6.2.1.1, 6.2.1.17). Catalysed by acetyl-CoA synthetase: RradSPS_0746; propionyl-CoA synthetase: RradSPS_1624.
- Thiamin diphosphate + 2-Oxobutanoate => 2-(alpha-Hydroxypropyl)thiamine diphosphate. 2-Oxobutanoate + Thiamin diphosphate <=> 2-(alpha-Hydroxypropyl)thiamine diphosphate + CO2 (R10996, EC 1.2.4.4). Catalysed by 2-oxoisovalerate dehydrogenase E1 component subunit alpha: RradSPS_0429; 2-oxoisovalerate dehydrogenase E1 component subunit beta: RradSPS_0430; 2-oxoisovalerate dehydrogenase E1 component: RradSPS_2475.
- 2-(alpha-Hydroxypropyl)thiamine diphosphate + Enzyme N6-(lipoyl)lysine <=> Enzyme N6-(S-propyldihydrolipoyl)lysine + Thiamin diphosphate (R10997, EC 1.2.4.4). Catalysed by 2-oxoisovalerate dehydrogenase E1 component subunit alpha: RradSPS_0429; 2-oxoisovalerate dehydrogenase E1 component subunit beta: RradSPS_0430; 2-oxoisovalerate dehydrogenase E1 component: RradSPS_2475.
- Enzyme N6-(S-propyldihydrolipoyl)lysine => Enzyme N6-(dihydrolipoyl)lysine + Propanoyl-CoA. Propanoyl-CoA + Enzyme N6-(dihydrolipoyl)lysine <=> CoA + Enzyme N6-(S-propyldihydrolipoyl)lysine (R10998, EC 2.3.1.168). Catalysed by 2-oxoisovalerate dehydrogenase E2 component (dihydrolipoyl transacylase): RradSPS_0431.
- Enzyme N6-(dihydrolipoyl)lysine => Enzyme N6-(lipoyl)lysine. Enzyme N6-(dihydrolipoyl)lysine + NAD+ <=> Enzyme N6-(lipoyl)lysine + NADH + H+ (R07618, EC 1.8.1.4). Catalysed by dihydrolipoyl dehydrogenase: RradSPS_0395.
- beta-Alanine <=> 3-Oxopropanoate. beta-Alanine + 2-Oxoglutarate <=> 3-Oxopropanoate + L-Glutamate (R00908, EC 2.6.1.19). Catalysed by 4-aminobutyrate aminotransferase: RradSPS_0068; 4-aminobutyrate aminotransferase / (S)-3-amino-2-methylpropionate transaminase / 5-aminovalerate transaminase: RradSPS_0350.
- Acetyl-CoA => Malonyl-CoA. ATP + Acetyl-CoA + HCO3- <=> ADP + Orthophosphate + Malonyl-CoA (R00742, EC 6.4.1.2). Catalysed by acetyl-CoA carboxylase, biotin carboxylase subunit: RradSPS_0038, RradSPS_0918; acetyl-CoA carboxylase carboxyl transferase subunit alpha: RradSPS_1869; acetyl-CoA carboxylase carboxyl transferase subunit beta: RradSPS_1870; acetyl-CoA carboxylase biotin carboxyl carrier protein: RradSPS_0037, RradSPS_0922; acetyl-CoA/propionyl-CoA/long-chain acyl-CoA carboxylase, biotin carboxylase, biotin carboxyl carrier protein: RradSPS_0454.
- (S)-Methylmalonate semialdehyde => Propanoyl-CoA. (S)-Methylmalonate semialdehyde + CoA + NAD+ <=> Propanoyl-CoA + CO2 + NADH + H+ (R00935, EC 1.2.1.27). Catalysed by malonate-semialdehyde dehydrogenase (acetylating) / methylmalonate-semialdehyde dehydrogenase: RradSPS_2819, RradSPS_3043.
- Succinate <=> Succinyl-CoA. ATP + Succinate + CoA <=> ADP + Orthophosphate + Succinyl-CoA (R00405, EC 6.2.1.5). Catalysed by succinyl-CoA synthetase alpha subunit: RradSPS_1251; succinyl-CoA synthetase beta subunit: RradSPS_1252.
- Hydroxyacetone => Propane-1,2-diol. Propane-1,2-diol + NAD+ <=> Hydroxyacetone + NADH + H+ (R10717, EC 1.1.1.6). Catalysed by glycerol dehydrogenase: RradSPS_1733.
- (S)-Lactaldehyde <=> Methylglyoxal. (S)-Lactaldehyde + NAD+ <=> Methylglyoxal + NADH + H+ (R10715, EC 1.1.1.6). Catalysed by glycerol dehydrogenase: RradSPS_1733.
